Organism: Oryza punctata
Source: OpunctataCyc enzyme list, placed on PMN pathways by enzyme name (computationally predicted pathway/genome database)

Steps:
1. UDP-α-D-glucuronate => UDP-α-D-galacturonate (EC 5.1.3.6)
   enzyme: UDP-glucuronate 4-epimerase, encoded by OPUNC08G19280, OPUNC09G13950, OPUNC02G32640, OPUNC03G10270, OPUNC06G05490

Genes (5): OPUNC08G19280, OPUNC09G13950, OPUNC02G32640, OPUNC03G10270, OPUNC06G05490

The pathway described above is: UDP-α-D-galacturonate biosynthesis I (from UDP-D-glucuronate)

Identifier: PWY-4861
Synonyms: UDP-galacturonic acid biosynthesis; UDP-GalA biosynthesis; UDP-D-galacturonate biosynthesis I (from UDP-D-glucuronate)
Pathway class: UDP-sugar Biosynthesis
Part of: UDP-sugars interconversion
Evidence in the reference record: computational

Summary (from the reference record of this pathway):
General Information: Galacturonate (GalA) is a major sugar residue of plant polysaccharides and a minor component of some plant arabinogalactan proteins [PMID 8727785]. GalA is also found in various cell-surface polysaccharides of different Gram-negative and Gram-positive bacteria (for review, see [PMID 15563616]). The incorporation of GalA into those polysaccharides is performed by transfer of the GalA residue from its activated nucleotide-sugar form: UDP-α-D-galacturonate (UDP-GalA). This nucleotide sugar is formed through the conversion of UDP-α-D-glucuronate (UDP-GlcA) to UDP-GalA by a nucleotide-sugar 4-epimerase. For some plants, the UDP-α-D-glucuronate biosynthesis (from myo-inositol) leading to the formation of UDP-GlcA from myo-inositol was shown to be a major source of UDP-GalA. However, myo-inositol is not always a quantitatively important source of carbon for cell wall uronide and pentose units.
